Path2Models BMID000000141291: Ether lipid metabolism
Organism: Canis familiaris
16 reactions and 41 genes.
The model assigns no subsystems; reactions are grouped by the KEGG pathway of their KEGG reaction, so a group may be only a fragment of its pathway. Arrows are two-way because the pipeline did not curate directions.

reaction | equation | compartment | EC | gene rule | PMID
MNXR59623_i: 1-Acyl-glycerone-3-phosphate:long-chain-alcohol O-3-phospho-2-oxopropanyltransferase | 1-acylglycerone 3-phosphate + fatty alcohol <=> Long-chain acid anion + O-alkylglycerone phosphate | intracellular | 2.5.1.26 | AGPS | -
MNXR35994_i: 1-Alkyl-2-acyl-sn-glycero-3-phosphate phosphohydrolase | H2O + 2-Acyl-1-alkyl-sn-glycero-3-phosphate <=> 2 H(+) + phosphate + 1-alkyl-2-acyl-sn-glycerol | intracellular | 3.1.3.4 | PLPP2 or PLPP3 or PLPP1 or LPIN1 or LPIN3 or LPIN2 | -
MNXR47456_i: CDPethanolamine:1-alkyl-2-acylglycerol ethanolaminephosphotransferase | CDP-ethanolamine(1-) + 1-alkyl-2-acyl-sn-glycerol <=> CMP + 1-alkyl-2-acyl-sn-glycero-3-phosphoethanolamine | intracellular | 2.7.8.1 | SELENOI or CEPT1 | -
MNXR47458_i: R07389 | 2-acyl-1-alkyl-sn-glycero-3-phosphocholine + CMP <=> CDP-choline(1-) + 1-alkyl-2-acyl-sn-glycerol | intracellular | 2.7.8.2 | CHPT1 or CEPT1 | -
MNXR15636_i: CDP-choline:1-alkyl-2-acetylglycerol cholinephosphotransferase | H(+) + 1-alkyl-2-acetyl-sn-glycero-3-phosphocholine + CMP <=> 1-alkyl-2-acetyl-sn-glycerol + CDP-choline(1-) | intracellular | 2.7.8.2 | CHPT1 or CEPT1 | -
MNXR6275_i: 1-Alkyl-2-acetyl-sn-glycero-3-phosphocholine acetohydrolase | H(+) + 1-alkyl-sn-glycero-3-phosphocholine + acetate <=> 1-alkyl-2-acetyl-sn-glycero-3-phosphocholine + H2O | intracellular | 3.1.1.47 | PLA2G7 or PAFAH1B3 or PAFAH2 or 479425 or PAFAH1B1 or LPCAT4 or LPCAT1 or LPCAT2 | -
MNXR7817_i: Acetyl-CoA:1-alkyl-sn-glycero-3-phosphocholine 2-O-acetyltransferase | 1-alkyl-sn-glycero-3-phosphocholine + acetyl-CoA(4-) <=> CoA + 1-alkyl-2-acetyl-sn-glycero-3-phosphocholine | intracellular | 2.3.1.67 | LPCAT4 or LPCAT1 or LPCAT2 or PLA2G7 or PAFAH1B3 or PAFAH2 or 479425 or PAFAH1B1 | -
MNXR47457_i: Plasmanylcholine 2-acylhydrolase | 1-alkyl-sn-glycero-3-phosphocholine + fatty acid anion <=> 2-acyl-1-alkyl-sn-glycero-3-phosphocholine + H2O | intracellular | 3.1.1.4 | PLA2G1B or PLAAT3 or PLA2G5 or PLA2G12A or PLA2G4A or PLA2G6 or PLA2G3 or PLA2G2F or PLA2G2D or PLA2G2E or PLA2G4B or PLA2G4E or PLA2G4F or PLA2G12B or PLA2G10 or PLA2G4D or PLB1 or LPCAT1 or LPCAT2 | -
MNXR7814_i: Acyl-CoA:1-alkyl-sn-glycero-3-phosphocholine O-acyltransferase | 1-alkyl-sn-glycero-3-phosphocholine + acyl-CoA <=> CoA + 2-acyl-1-alkyl-sn-glycero-3-phosphocholine | intracellular | 2.3.1.23, 2.3.1.63 | LPCAT1 or LPCAT2 or PLA2G1B or PLAAT3 or PLA2G5 or PLA2G12A or PLA2G4A or PLA2G6 or PLA2G3 or PLA2G2F or PLA2G2D or PLA2G2E or PLA2G4B or PLA2G4E or PLA2G4F or PLA2G12B or PLA2G10 or PLA2G4D or PLB1 | -
MNXR36416_i: Plasmenylethanolamine 2-acylhydrolase | 1-(alk-1-enyl)-sn-glycero-3-phosphoethanolamine + fatty acid anion <=> 1-(alk-1-enyl)-2-acyl-sn-glycero-3-phosphoethanolamine + H2O | intracellular | 3.1.1.4 | PLA2G1B or PLAAT3 or PLA2G5 or PLA2G12A or PLA2G4A or PLA2G6 or PLA2G3 or PLA2G2F or PLA2G2D or PLA2G2E or PLA2G4B or PLA2G4E or PLA2G4F or PLA2G12B or PLA2G10 or PLA2G4D or PLB1 or LPCAT4 | -
MNXR26371_i: Acyl-CoA:1-alkenylglycerophosphoethanolamine O-acyltransferase | CoA + 1-(alk-1-enyl)-2-acyl-sn-glycero-3-phosphoethanolamine <=> acyl-CoA + 1-(alk-1-enyl)-sn-glycero-3-phosphoethanolamine | intracellular | 2.3.1.121 | LPCAT4 or PLA2G1B or PLAAT3 or PLA2G5 or PLA2G12A or PLA2G4A or PLA2G6 or PLA2G3 or PLA2G2F or PLA2G2D or PLA2G2E or PLA2G4B or PLA2G4E or PLA2G4F or PLA2G12B or PLA2G10 or PLA2G4D or PLB1 | -
MNXR36419_i: 1-(1-Alkenyl)-sn-glycero-3-phosphoethanolamine ethanolaminehydrolase | H(+) + H2O + 1-(alk-1-enyl)-sn-glycero-3-phosphoethanolamine <=> ethanolamine + 1-(1-Alkenyl)-sn-glycero-3-phosphate | intracellular | 3.1.4.39 | ENPP2 | -
MNXR17269_i: R07385 | H(+) + 1-(alk-1-enyl)-2-acyl-sn-glycero-3-phosphoethanolamine + H2O <=> ethanolamine + 2-Acyl-1-(1-alkenyl)-sn-glycero-3-phosphate | intracellular | 3.1.4.4 | PLD2 or PLD3 or PLD1 or PLD4 | -
MNXR36417_i: Lysoplasmalogen ethanolamine phosphohydrolase | H2O + 1-(alk-1-enyl)-sn-glycero-3-phosphoethanolamine <=> H(+) + phosphoethanolamine + 1-(1-Alkenyl)-sn-glycerol | intracellular | 3.1.4.- | ENPP6 | -
MNXR17265_i: Plasmenylethanolamine ethanolamine phosphohydrolase | H(+) + phosphoethanolamine + 1-O-(alk-1-enyl)-2-O-acylglycerol <=> 1-(alk-1-enyl)-2-acyl-sn-glycero-3-phosphoethanolamine + H2O | intracellular | 3.1.4.3 | SELENOI or CEPT1 | -
MNXR17268_i: R07384 | H(+) + 1-(alk-1-enyl)-2-acyl-sn-glycero-3-phosphoethanolamine + CMP <=> 1-O-(alk-1-enyl)-2-O-acylglycerol + CDP-ethanolamine(1-) | intracellular | 2.7.8.1 | SELENOI or CEPT1 | -